# Fanconi anemia pathway - Siniperca chuatsi (mandarin fish)
KEGG pathway schu03460
Organism: Siniperca chuatsi (mandarin fish) (Eukaryotes > Animals > Fishes > other Teleostei)
Derived from the reference map by orthology, which does not show that the pathway is active here.
Class: Genetic Information Processing > Replication and repair

[Interactions and regulation (reference wiring, genes placed by orthology)]
- The complex of 122883340 [ATRIP] + atr phosphorylates fancm, fanca, fancg and fanci.
- fancm binds faap24 and cenps/cenpx.
- faap24 binds telo2.
- telo2 activates atr.
- atr phosphorylates 122867196 [BRCA1].
- The complex of usp1 + 122886382 [WDR48] inhibits fancl.
- The complex of fancm + fancg + fancl + faap100 + fanca + fancb + cenps/cenpx + fancc + faap24 + hes1/hes4/122887301 [HES1] + fance + fancf ubiquitinates fanci and fancd2.
- fancd2 activates brca2 and fan1.
- brca2 activates rad51.
- fan1 activates the complex of mlh1 + pms2.
- The complex of blm + rmi1 + rmi2 + top3b binds fancm and rpa1 group (rpa1, rpa2, rpa3, 122888370 [RFA1], 122864093 [RFA2], 122864268 [RPA3]).
- brip1 binds the complex of palb2 + brca2.
- brip1 activates the complex of mlh1 + pms2.
- The complex of palb2 + brca2 activates rad51c.

[Genes]
- rev3l (122863355): DNA polymerase zeta [K02350; EC 2.7.7.7]
- top3b (122875920): DNA topoisomerase III [K03165; EC 5.6.2.1]
- polh (122884303): DNA polymerase eta [K03509; EC 2.7.7.7]
- poli (122875842): DNA polymerase iota [K03510; EC 2.7.7.7]
- polk (122875658): DNA polymerase kappa [K03511; EC 2.7.7.7]
- rev1 (122886093): DNA repair protein REV1 [K03515; EC 2.7.7.-]
- rad51 (122863293): DNA repair protein RAD51 [K04482]
- hes1 (122878367): hairy-related 6 [K06054]
- hes4 (122883416): hairy-related 9 isoform X1 [K06054]
- 122887301: transcription factor HES-1-B-like isoform X1 [K06054]
- atr (122861629): serine/threonine-protein kinase ATR [K06640; EC 2.7.11.1]
- rpa1 (122878563): replication protein A 70 kDa DNA-binding subunit [K07466]
- 122888370: replication protein A 70 kDa DNA-binding subunit-like isoform X1 [K07466]
- mlh1 (122884403): DNA mismatch repair protein MLH1 [K08734]
- brca2 (122879014): breast cancer type 2 susceptibility protein isoform X1 [K08775]
- mus81 (122869686): crossover junction endonuclease MUS81 [K08991; EC 3.1.22.-]
- slx4 (122874113): structure-specific endonuclease subunit SLX4 (BTB/POZ domain-containing protein 12) [K10484]
- 122867196: breast cancer type 1 susceptibility protein homolog isoform X1 [K10605; EC 2.3.2.27]
- fancl (122884275): E3 ubiquitin-protein ligase FANCL isoform X1 [K10606; EC 2.3.2.27]
- 122864093: replication factor A2 [K10739]
- rpa2 (122881045): replication protein A 32 kDa subunit isoform X1 [K10739]
- rpa3 (122864267): replication protein A 14 kDa subunit [K10740]
- 122864268: replication factor A3 [K10740]
- ercc4 (122867135): DNA excision repair protein ERCC-4 [K10848; EC 3.1.-.-]
- ercc1 (122885415): DNA excision repair protein ERCC-1 [K10849]
- pms2 (122867764): DNA mismatch repair protein PMS2 [K10858]
- rad51c (122883163): RAD51-like protein 2 [K10870]
- fanca (122874239): fanconi anemia group A protein [K10888]
- fancb (122885309): fanconi anemia group B protein [K10889]
- fancc (122876055): fanconi anemia group C protein [K10890]
- fancd2 (122864725): fanconi anemia group D2 protein [K10891]
- fance (122883540): fanconi anemia group E protein [K10892]
- fancf (122875408): fanconi anemia group F protein [K10893]
- fancg (122876441): fanconi anemia group G protein [K10894]
- fanci (122874896): fanconi anemia group I protein [K10895]
- fancm (122862333): fanconi anemia group M protein [K10896]
- palb2 (122873185): partner and localizer of BRCA2 [K10897]
- faap24 (122874864): fanconi anemia-associated protein [K10898]
- blm (122874363): bloom syndrome protein [K10901; EC 5.6.2.4]
- 122883340: ATR interacting protein [K10905]
- rmi1 (122875848): RecQ-mediated genome instability protein 1 [K10990]
- faap100 (122867695): fanconi anemia core complex 100 kDa subunit [K10993]
- telo2 (122867580): telomere length regulation protein TEL2 homolog [K11137]
- cenps (122885334): centromere protein S [K11511]
- usp1 (122877210): ubiquitin carboxyl-terminal hydrolase 1 [K11832; EC 3.4.19.12]
- slx1b (122870625): structure-specific endonuclease subunit SLX1 [K15078; EC 3.6.1.-]
- cenpx (122868904): centromere protein X [K15360]
- 122886382: WD repeat-containing protein 48 [K15361]
- brip1 (122878691): fanconi anemia group J protein [K15362; EC 5.6.2.3]
- fan1 (122874547): fanconi-associated nuclease 1 [K15363; EC 3.1.21.-, 3.1.4.1]
- rmi2 (122869118): RecQ-mediated genome instability protein 2 [K15365]
